# A6K0R5
Organism: Rattus norvegicus (translated from human by orthology)
Evidence: text mining, prediction, high-throughput screens or automatic expansion of pathway diagrams; not curated as such by hand
Identifier: A6K0R5

Text-mined or predicted regulation:
- A6K0R5 induces transcription of A6K0R5 [ExTRI; PMID 12050232]
- Hoxa13 represses transcription of A6K0R5 [GEREDB; PMID 15876191]
- Transcription factors without a cited paper, each regulates transcription of A6K0R5: Egr1 [PAZAR, DoRothEA confidence D]; Esr2 [ReMap, DoRothEA confidence D]; Suz12, Tcf12 [ENCODE-proximal]